Organism: Arabis alpina
Source: PlantRegMap
Method: promoter scan with the factor's binding motif, no further support

Genes with the motif in their promoter (399):
AALP_AA1G007500, AALP_AA1G013300, AALP_AA1G030700, AALP_AA1G061400, AALP_AA1G064300, AALP_AA1G064400, AALP_AA1G070300, AALP_AA1G071500, AALP_AA1G093000, AALP_AA1G120200, AALP_AA1G123300, AALP_AA1G128100, AALP_AA1G134700, AALP_AA1G136000, AALP_AA1G142100, AALP_AA1G143700, AALP_AA1G143900, AALP_AA1G149900, AALP_AA1G152900, AALP_AA1G153200, AALP_AA1G187700, AALP_AA1G191500, AALP_AA1G191600, AALP_AA1G192100, AALP_AA1G198600,
AALP_AA1G216600, AALP_AA1G220100, AALP_AA1G240100, AALP_AA1G243000, AALP_AA1G249200, AALP_AA1G249900, AALP_AA1G250200, AALP_AA1G251900, AALP_AA1G258200, AALP_AA1G259000, AALP_AA1G262100, AALP_AA1G265100, AALP_AA1G279900, AALP_AA1G286900, AALP_AA1G295800, AALP_AA1G325800, AALP_AA1G336000, AALP_AA1G338400, AALP_AA2G001100, AALP_AA2G001200, AALP_AA2G002100, AALP_AA2G022900, AALP_AA2G023300, AALP_AA2G031700, AALP_AA2G031800,
AALP_AA2G033600, AALP_AA2G036000, AALP_AA2G045000, AALP_AA2G052100, AALP_AA2G054600, AALP_AA2G071100, AALP_AA2G092200, AALP_AA2G093800, AALP_AA2G099600, AALP_AA2G116800, AALP_AA2G132200, AALP_AA2G133900, AALP_AA2G138800, AALP_AA2G147600, AALP_AA2G147700, AALP_AA2G150500, AALP_AA2G159300, AALP_AA2G163500, AALP_AA2G165900, AALP_AA2G178800, AALP_AA2G183700, AALP_AA2G192200, AALP_AA2G214300, AALP_AA2G246900, AALP_AA2G249400,
AALP_AA2G250200, AALP_AA2G255900, AALP_AA3G005100, AALP_AA3G011300, AALP_AA3G011400, AALP_AA3G018900, AALP_AA3G023800, AALP_AA3G027700, AALP_AA3G027800, AALP_AA3G039000, AALP_AA3G039100, AALP_AA3G047800, AALP_AA3G051500, AALP_AA3G061000, AALP_AA3G066000, AALP_AA3G069000, AALP_AA3G076500, AALP_AA3G076600, AALP_AA3G082200, AALP_AA3G125300, AALP_AA3G132400, AALP_AA3G137400, AALP_AA3G141400, AALP_AA3G152900, AALP_AA3G160600,
AALP_AA3G176800, AALP_AA3G197300, AALP_AA3G197400, AALP_AA3G209800, AALP_AA3G209900, AALP_AA3G223000, AALP_AA3G225400, AALP_AA3G230700, AALP_AA3G235000, AALP_AA3G236700, AALP_AA3G247800, AALP_AA3G247900, AALP_AA3G251800, AALP_AA3G260900, AALP_AA3G267300, AALP_AA3G282300, AALP_AA3G306300, AALP_AA3G316500, AALP_AA3G334300, AALP_AA3G354300, AALP_AA3G370300, AALP_AA3G372500, AALP_AA4G001200, AALP_AA4G001900, AALP_AA4G034900,
AALP_AA4G052600, AALP_AA4G059000, AALP_AA4G065300, AALP_AA4G085400, AALP_AA4G089100, AALP_AA4G107500, AALP_AA4G109000, AALP_AA4G116900, AALP_AA4G123000, AALP_AA4G134300, AALP_AA4G142100, AALP_AA4G151900, AALP_AA4G154500, AALP_AA4G168600, AALP_AA4G168800, AALP_AA4G200400, AALP_AA4G215100, AALP_AA4G215600, AALP_AA4G219000, AALP_AA4G226700, AALP_AA4G230600, AALP_AA4G233200, AALP_AA4G243700, AALP_AA4G254500, AALP_AA4G259400,
AALP_AA4G264700, AALP_AA5G002100, AALP_AA5G004600, AALP_AA5G029000, AALP_AA5G033500, AALP_AA5G039500, AALP_AA5G040100, AALP_AA5G042500, AALP_AA5G051000, AALP_AA5G053700, AALP_AA5G064000, AALP_AA5G079200, AALP_AA5G080800, AALP_AA5G101200, AALP_AA5G108300, AALP_AA5G111400, AALP_AA5G113200, AALP_AA5G113300, AALP_AA5G122500, AALP_AA5G125100, AALP_AA5G143900, AALP_AA5G158100, AALP_AA5G176500, AALP_AA5G184200, AALP_AA5G184400,
AALP_AA5G185700, AALP_AA5G185800, AALP_AA5G192300, AALP_AA5G205400, AALP_AA5G219100, AALP_AA5G224300, AALP_AA5G234000, AALP_AA5G238600, AALP_AA5G239400, AALP_AA5G241900, AALP_AA5G248500, AALP_AA5G259800, AALP_AA5G260200, AALP_AA5G265500, AALP_AA5G266100, AALP_AA5G266900, AALP_AA5G279100, AALP_AA5G292000, AALP_AA5G292100, AALP_AA6G005300, AALP_AA6G016400, AALP_AA6G020700, AALP_AA6G020800, AALP_AA6G026300, AALP_AA6G029100,
AALP_AA6G047000, AALP_AA6G048200, AALP_AA6G048700, AALP_AA6G053000, AALP_AA6G054800, AALP_AA6G055200, AALP_AA6G058700, AALP_AA6G073300, AALP_AA6G082600, AALP_AA6G087200, AALP_AA6G101000, AALP_AA6G107200, AALP_AA6G113800, AALP_AA6G120700, AALP_AA6G129100, AALP_AA6G140800, AALP_AA6G150100, AALP_AA6G151300, AALP_AA6G151900, AALP_AA6G176300, AALP_AA6G190900, AALP_AA6G196200, AALP_AA6G200500, AALP_AA6G211400, AALP_AA6G214400,
AALP_AA6G218400, AALP_AA6G218500, AALP_AA6G224900, AALP_AA6G232800, AALP_AA6G235300, AALP_AA6G242600, AALP_AA6G245000, AALP_AA6G249800, AALP_AA6G251700, AALP_AA6G260700, AALP_AA6G262200, AALP_AA6G281500, AALP_AA6G289100, AALP_AA6G294700, AALP_AA6G297100, AALP_AA6G305400, AALP_AA6G310600, AALP_AA6G316800, AALP_AA6G322900, AALP_AA6G328700, AALP_AA6G345300, AALP_AA6G356100, AALP_AA7G012900, AALP_AA7G015200, AALP_AA7G021000,
AALP_AA7G030100, AALP_AA7G030800, AALP_AA7G037600, AALP_AA7G037700, AALP_AA7G044900, AALP_AA7G048600, AALP_AA7G050400, AALP_AA7G051000, AALP_AA7G056700, AALP_AA7G057500, AALP_AA7G065800, AALP_AA7G070600, AALP_AA7G081400, AALP_AA7G114300, AALP_AA7G115300, AALP_AA7G117800, AALP_AA7G135600, AALP_AA7G146800, AALP_AA7G163500, AALP_AA7G170500, AALP_AA7G174100, AALP_AA7G180400, AALP_AA7G198800, AALP_AA7G206700, AALP_AA7G212400,
AALP_AA7G216400, AALP_AA7G218800, AALP_AA7G225900, AALP_AA7G233300, AALP_AA7G250100, AALP_AA7G251100, AALP_AA7G252900, AALP_AA7G268000, AALP_AA7G272700, AALP_AA7G275200, AALP_AA7G277500, AALP_AA8G086500, AALP_AA8G086600, AALP_AA8G087000, AALP_AA8G087600, AALP_AA8G089400, AALP_AA8G098300, AALP_AA8G103600, AALP_AA8G103700, AALP_AA8G106600, AALP_AA8G112600, AALP_AA8G132700, AALP_AA8G133700, AALP_AA8G139500, AALP_AA8G159100,
AALP_AA8G163600, AALP_AA8G167700, AALP_AA8G174700, AALP_AA8G180200, AALP_AA8G181700, AALP_AA8G185300, AALP_AA8G187000, AALP_AA8G191200, AALP_AA8G191300, AALP_AA8G200100, AALP_AA8G201900, AALP_AA8G202000, AALP_AA8G214800, AALP_AA8G215000, AALP_AA8G219200, AALP_AA8G232100, AALP_AA8G232200, AALP_AA8G244200, AALP_AA8G269000, AALP_AA8G272900, AALP_AA8G306700, AALP_AA8G314900, AALP_AA8G344600, AALP_AA8G347400, AALP_AA8G360700,
AALP_AA8G372500, AALP_AA8G373000, AALP_AA8G389900, AALP_AA8G390000, AALP_AA8G401100, AALP_AA8G418800, AALP_AA8G418900, AALP_AA8G420400, AALP_AA8G427900, AALP_AA8G450200, AALP_AA8G471900, AALP_AA8G474100, AALP_AA8G497900, AALP_AA8G506600, AALP_AAs39140U000700, AALP_AAs39757U000100, AALP_AAs39993U000300, AALP_AAs40050U000100, AALP_AAs40358U000100, AALP_AAs40454U000100, AALP_AAs40498U000700, AALP_AAs40503U000400, AALP_AAs41566U000500, AALP_AAs41867U000100, AALP_AAs42393U000300,
AALP_AAs42659U000100, AALP_AAs42924U000100, AALP_AAs43016U000500, AALP_AAs44740U000100, AALP_AAs45999U001000, AALP_AAs45999U001100, AALP_AAs46367U000300, AALP_AAs49362U000400, AALP_AAs49446U000100, AALP_AAs49702U000100, AALP_AAs50253U001200, AALP_AAs51321U000100, AALP_AAs51817U000100, AALP_AAs52313U000100, AALP_AAs53679U000200, AALP_AAs53681U000100, AALP_AAs55472U000100, AALP_AAs55560U000900, AALP_AAs55578U000200, AALP_AAs55694U000100, AALP_AAs56705U000100, AALP_AAs56901U000700, AALP_AAs58859U000100, AALP_AAs58859U000300, AALP_AAs58904U000300,
AALP_AAs59531U000200, AALP_AAs59973U000200, AALP_AAs60267U000100, AALP_AAs60715U000900, AALP_AAs61611U000100, AALP_AAs61937U000100, AALP_AAs62112U000200, AALP_AAs64016U000100, AALP_AAs64694U000400, AALP_AAs65529U000200, AALP_AAs66747U001800, AALP_AAs66747U001900, AALP_AAs67696U000900, AALP_AAs67875U000400, AALP_AAs67888U000100, AALP_AAs68017U000800, AALP_AAs69390U000600, AALP_AAs70636U000400, AALP_AAs71412U000100, AALP_AAs71746U000600, AALP_AAs71926U000100, AALP_AAs74554U000100, AALP_AAs74748U000200, LSM5

Regulon: AALP_AA7G070500 targets
